Organism: Psychroflexus torquis ATCC 700755. Proteins placed by automatic annotation (unreviewed entries).

Sub-pathway: IMP from 5-formamido-1-(5-phospho-D-ribosyl)imidazole-4-carboxamide
Step 1 of 1: IMP cyclohydrolase (EC 3.5.4.10); phosphoribosylaminoimidazolecarboxamide formyltransferase (EC 2.1.2.3). Genes: purH (P700755_002293, K4IFB2)
  IMP + H2O = 5-formamido-1-(5-phospho-D-ribosyl)imidazole-4-carboxamide [RHEA:18445]
  (6R)-10-formyltetrahydrofolate + 5-amino-1-(5-phospho-beta-D-ribosyl)imidazole-4-carboxamide = 5-formamido-1-(5-phospho-D-ribosyl)imidazole-4-carboxamide + (6S)-5,6,7,8-tetrahydrofolate [RHEA:22192]

Sub-pathway: N(1)-(5-phospho-D-ribosyl)glycinamide from 5-phospho-alpha-D-ribose 1-diphosphate
Step 2 of 2: phosphoribosylamine--glycine ligase (EC 6.3.4.13). Genes: purD (P700755_001972, K4IED7)
  5-phospho-beta-D-ribosylamine + glycine + ATP = N(1)-(5-phospho-beta-D-ribosyl)glycinamide + ADP + phosphate + H(+) [RHEA:17453]

Sub-pathway: N(2)-formyl-N(1)-(5-phospho-D-ribosyl)glycinamide from N(1)-(5-phospho-D-ribosyl)glycinamide (10-formyl THF route)
Step 1 of 1: phosphoribosylglycinamide formyltransferase 1 (EC 2.1.2.2). Genes: P700755_002077 (K4ITQ7)
  N(1)-(5-phospho-beta-D-ribosyl)glycinamide + (6R)-10-formyltetrahydrofolate = N(2)-formyl-N(1)-(5-phospho-beta-D-ribosyl)glycinamide + (6S)-5,6,7,8-tetrahydrofolate + H(+) [RHEA:15053]

Sub-pathway: 5-amino-1-(5-phospho-D-ribosyl)imidazole from N(2)-formyl-N(1)-(5-phospho-D-ribosyl)glycinamide
Step 2 of 2: phosphoribosylformylglycinamidine cyclo-ligase (EC 6.3.3.1). Genes: P700755_002896 (K4IGX2)
  2-formamido-N(1)-(5-O-phospho-beta-D-ribosyl)acetamidine + ATP = 5-amino-1-(5-phospho-beta-D-ribosyl)imidazole + ADP + phosphate + H(+) [RHEA:23032]

Sub-pathway: 5-amino-1-(5-phospho-D-ribosyl)imidazole-4-carboxylate from 5-amino-1-(5-phospho-D-ribosyl)imidazole (N5-CAIR route)
Step 1 of 2: 5-(carboxyamino)imidazole ribonucleotide synthase (EC 6.3.4.18). Genes: purK (P700755_000350, K4IE55)
  5-amino-1-(5-phospho-beta-D-ribosyl)imidazole + hydrogencarbonate + ATP = 5-carboxyamino-1-(5-phospho-D-ribosyl)imidazole + ADP + phosphate + 2 H(+) [RHEA:19317]
Step 2 of 2: 5-(carboxyamino)imidazole ribonucleotide mutase (EC 5.4.99.18). Genes: purE (P700755_000351, K4I9T3)
  5-carboxyamino-1-(5-phospho-D-ribosyl)imidazole + H(+) = 5-amino-1-(5-phospho-D-ribosyl)imidazole-4-carboxylate [RHEA:13193]

Sub-pathway: 5-amino-1-(5-phospho-D-ribosyl)imidazole-4-carboxamide from 5-amino-1-(5-phospho-D-ribosyl)imidazole-4-carboxylate
Step 1 of 2: phosphoribosylaminoimidazolesuccinocarboxamide synthase (EC 6.3.2.6). Genes: purC (P700755_000401, K4IAG8)
  5-amino-1-(5-phospho-D-ribosyl)imidazole-4-carboxylate + L-aspartate + ATP = (2S)-2-[5-amino-1-(5-phospho-beta-D-ribosyl)imidazole-4-carboxamido]succinate + ADP + phosphate + 2 H(+) [RHEA:22628]
Step 2 of 2: adenylosuccinate lyase (EC 4.3.2.2). Genes: P700755_003454 (K4ILZ2)
  (2S)-2-[5-amino-1-(5-phospho-beta-D-ribosyl)imidazole-4-carboxamido]succinate = 5-amino-1-(5-phospho-beta-D-ribosyl)imidazole-4-carboxamide + fumarate [RHEA:23920]
  N(6)-(1,2-dicarboxyethyl)-AMP = fumarate + AMP [RHEA:16853]

Pathway: IMP biosynthesis via de novo pathway (purine metabolism) in Psychroflexus torquis ATCC 700755.
